Fructose and mannose metabolism in Arsenicicoccus cauae
Subsystem of 2663847.3 (emmamglass/ProbioticsAndWomensHealth), a genome-scale metabolic model of Arsenicicoccus cauae. It holds 13 reactions and 16 genes.
The model file names no subsystems; reactions are grouped by the subsystem or pathway that their identifiers have in BiGG, VMH, KEGG or MetaCyc, so a group may be only a fragment of its pathway.
Identifiers like lzh:D1B17_12095 are KEGG genes, often of other species, which seem to stand in for this genome's matching genes.

- beta-D-Mannose + Protein N-pros-phosphohistidine <=> D-mannose-6-phosphate + Protein histidine in the cytosol. Protein-N(pai)-phosphohistidine:sugar N(pai)-phosphotransferase (EC 2.7.1.69), encoded by lzh:D1B17_12095.
- D-Mannose1-phosphate <=> D-mannose-6-phosphate in the cytosol. D-Mannose 6-phosphate 1,6-phosphomutase (EC 5.4.2.8), encoded by ars:ADJ73_16130 or ars:ADJ73_09045.
- D-mannose-6-phosphate <=> 6-O-phosphonato-beta-D-fructofuranose in the cytosol. D-mannose-6-phosphate aldose-ketose-isomerase (EC 5.3.1.8), encoded by ars:ADJ73_11335 or ars:ADJ73_09055.
- PPi + 6-O-phosphonato-beta-D-fructofuranose <=> Phosphate + H+ + 1,6-di-O-phosphonato-beta-D-fructofuranose in the cytosol. Diphosphate:Beta-D-Fructose-6-Phosphate 1-Phosphotransferase (EC 2.7.1.90), encoded by ars:ADJ73_07900.
- ATP + D-Fructose <=> ADP + H+ + 6-O-phosphonato-beta-D-fructofuranose in the cytosol. ATP:D-fructose 6-phosphotransferase (EC 2.7.1.1, 2.7.1.4), encoded by ars:ADJ73_08335.
- D-Fructose + Protein N-pros-phosphohistidine <=> D-fructose-1-phosphate + Protein histidine in the cytosol. Protein-N(pai)-phosphohistidine:sugar N(pai)-phosphotransferase (EC 2.7.1.69), encoded by ars:ADJ73_13390.
- ATP + D-fructose-1-phosphate <=> ADP + H+ + D-fructose-1,6-bisphosphate in the cytosol. Fructose-1-Phosphate Kinase (EC 2.7.1.56), encoded by ars:ADJ73_13385.
- D-Mannitol + Protein N-pros-phosphohistidine <=> 1-O-phosphonato-D-mannitol + Protein histidine in the cytosol. Protein-N(pai)-phosphohistidine:sugar N(pai)-phosphotransferase (EC 2.7.1.69), encoded by ars:ADJ73_02635.
- L-Sorbose 1P + NADPH + H+ <=> D-mannitol-1-phosphate + NADP in the cytosol. rxn02313 (EC 1.1.1.-), encoded by ars:ADJ73_10440.
- D-Mannose1-phosphate + GTP => PPi + GDP-mannose in the cytosol. Mannose-1-Phosphate Guanylyltransferase (EC 2.7.7.13), encoded by ars:ADJ73_16280 or tit:Thit_0055.
- L-Fuculose1-phosphate <=> L-Lactaldehyde + Glycerone-phosphate in the cytosol. L-Fuculose-1-Phosphate Lactaldehyde-Lyase (EC 4.1.2.17), encoded by asla:NCTC11923_01261.
- ATP + D-Glyceraldehyde <=> ADP + H+ + Glyceraldehyde3-phosphate in the cytosol. ATP:D-glyceraldehyde 3-phosphotransferase (EC 2.7.1.28), encoded by bpla:bpln_1g06950.
- D-Allose 6-phosphate <=> Allulose 6-phosphate in the cytosol. D-Allose-6-Phosphate Aldose-Ketose-Isomerase (EC 5.3.1.-), encoded by ars:ADJ73_09710.